Antifolate resistance - Sarcophilus harrisii (Tasmanian devil)
KEGG pathway shr01523
Organism: Sarcophilus harrisii (Tasmanian devil) (Eukaryotes > Animals > Mammals > other Metatheria)
The steps and any description are KEGG's general ones. This genome's genes are matched to them by orthology.
Class: Human Diseases > Drug resistance: antineoplastic

Since the 1940s, antifolates have played a pivotal role in drug treatment of malignant, microbial, parasitic and chronic inflammatory diseases. The molecular basis of the anti-proliferative activity of antifolates relies on inhibition of key enzymes in folate metabolism, which results in disruption of purine and thymidylate biosynthesis, inhibition of DNA replication and cell death. The anti-inflammatory properties of antifolate have been most strongly related to its ability to block the release of pro-inflammatory cytokines such as tumour necrosis factor (TNF)-alpha or interleukin (IL)-1beta. Cells may develop resistance to an antifolate drug by virtue of impaired drug transport into cells, augmented drug export, impaired activation of antifolates through polyglutamylation, augmented hydrolysis of antifolate polyglutamates, increased expression and mutation of target enzymes, and the augmentation of cellular tetrahydrofolate-cofactor pools in cells.

Interactions and regulation (reference wiring, genes placed by orthology)
* Key: -> activation, -| inhibition, => induced expression, =| repressed expression, --- binding, -+- dissociation, ..> indirect effect, -/- lost interaction, ... state change.
* BGC 945 -| TYMS
* Plevitrexed (INN) -| TYMS
* Talotrexin ammonium (USAN) -| DHFR
* Trimetrexate (USAN/INN) -| DHFR
* CHUK/IKBKB/IKBKG -> NFKB1/RELA (indirect effect)
* NFKB1/RELA => TNF; IL1B; IL6

Genes
* FOLR1 (100930340): folate receptor alpha [K13649]
* SLC46A1 (100929844): proton-coupled folate transporter [K14613]
* FPGS (100920427): folylpolyglutamate synthase, mitochondrial isoform X1 [K01930; EC 6.3.2.17]
* GGH (100922531): gamma-glutamyl hydrolase isoform X1 [K01307; EC 3.4.19.9]
* TYMS (100918605): thymidylate synthase [K00560; EC 2.1.1.45]
* DHFR (100920096): dihydrofolate reductase [K00287; EC 1.5.1.3]
* SHMT1 (100923413): serine hydroxymethyltransferase, cytosolic [K00600; EC 2.1.2.1]
* SHMT2 (100933854): serine hydroxymethyltransferase, mitochondrial [K00600; EC 2.1.2.1]
* MTHFR (100929400): methylenetetrahydrofolate reductase [K25004; EC 1.5.1.53]
* 100933073: arachidonate 12-lipoxygenase, 12S-type isoform X1 [K00458; EC 1.13.11.31]
* GART (100925249): trifunctional purine biosynthetic protein adenosine-3 isoform X1 [K11787; EC 6.3.4.13, 2.1.2.2, 6.3.3.1]
* ATIC (100928290): bifunctional purine biosynthesis protein PURH [K00602; EC 2.1.2.3, 3.5.4.10]
* CHUK (100913624): inhibitor of nuclear factor kappa-B kinase subunit alpha isoform X1 [K04467; EC 2.7.11.10]
* IKBKB (100928932): inhibitor of nuclear factor kappa-B kinase subunit beta isoform X1 [K07209; EC 2.7.11.10]
* IKBKG (100926701): NF-kappa-B essential modulator isoform X3 [K07210]
* NFKB1 (100917619): nuclear factor NF-kappa-B p105 subunit isoform X1 [K02580]
* RELA (100932473): transcription factor p65 [K04735]
* TNF (100921875): tumor necrosis factor [K03156]
* IL1B (100922350): interleukin-1 beta [K04519]
* IL6 (105750762): interleukin-6 [K05405]
* ABCC1 (100932170): multidrug resistance-associated protein 1 [K05665; EC 7.6.2.3]
* ABCC2 (100925041): canalicular multispecific organic anion transporter 1 [K05666]
* ABCC3 (100930098): canalicular multispecific organic anion transporter 2 isoform X1 [K05667]
* ABCC4 (100919152): multidrug resistance-associated protein 4 [K05673]
* ABCC5 (100930016): multidrug resistance-associated protein 5 isoform X1 [K05668]
* ABCG2 (100916758): broad substrate specificity ATP-binding cassette transporter ABCG2 isoform X1 [K05681]
